One subsystem of EMBL GEMs Bifidobacterium tsurumiense JCM 13495, a genome-scale metabolic model of Bifidobacterium tsurumiense JCM 13495: 4 reactions and 2 genes.
The model file names no subsystems; reactions are grouped by the subsystem or pathway that their identifiers have in BiGG, VMH, KEGG or MetaCyc, so a group may be only a fragment of its pathway.

reaction | equation | compartment | EC | gene rule | PMID
Alpha-glucuronidase, de-branching xylan | H2O + Xylan (4 backbone units, 1 glcur side chain) ⇌ D-Glucuronate + Xylotetraose | cytosol | - | - | -
Exo-xylosidase | 3 H2O + Xylotetraose ⇌ 4 D-Xylose | cytosol | - | WP_026642912.1 or WP_026642914.1 | -
Exo-xylosidase | 2 H2O + Xylotriose ⇌ 3 D-Xylose | cytosol | - | WP_026642912.1 or WP_026642914.1 | -
Exo-xylosidase | H2O + Xylobiose ⇌ 2 D-Xylose | cytosol | - | WP_026642912.1 or WP_026642914.1 | -

Genes: WP_026642912.1, WP_026642914.1

Subsystem: Xylan Metabolism